Gut microbiome atlas model msp_0580: Nicotinate and nicotinamide metabolism
Organism: unclassified Fusobacterium (metagenomic species pangenome msp_0580)
18 reactions.
The model file names no subsystems; reactions are grouped by the subsystem or pathway that their identifiers have in BiGG, VMH, KEGG or MetaCyc, so a group may be only a fragment of its pathway.

1. NAD+ phosphohydrolase, EC 3.6.1.22, 3.6.1.9
   H2O + NAD => AMP + Nicotinamide ribonucleotide  (cytosol)

2. ATP:nicotinamide-nucleotide adenylyltransferase, EC 2.7.7.1, 2.7.7.18
   ATP + Nicotinamide ribonucleotide <=> NAD + PPi  (cytosol)

3. Nicotinamide-D-ribonucleotide amidohydrolase, EC 3.5.1.42
   H2O + Nicotinamide ribonucleotide => NH3 + Nicotinate ribonucleotide  (cytosol)

4. Nicotinate D-ribonucleotide:pyrophosphate phosphoribosyltransferase, EC 2.4.2.11
   PPi + Nicotinate ribonucleotide <=> H+ + PRPP + Niacin  (cytosol)

5. Nicotinate-nucleotide:pyrophosphate phosphoribosyltransferase, EC 2.4.2.19
   CO2 + PPi + Nicotinate ribonucleotide <=> 2 H+ + PRPP + Quinolinate  (cytosol)

6. Nicotinate D-ribonucleoside:orthophosphate ribosyltransferase, EC 2.4.2.1
   Phosphate + Nicotinate D-ribonucleoside <=> Niacin + Ribose 1-phosphate  (cytosol)

7. N-Ribosylnicotinamide:orthophosphate ribosyltransferase, EC 2.4.2.1
   Phosphate + N-Ribosylnicotinamide <=> Nicotinamide + Ribose 1-phosphate  (cytosol)

8. Nicotinamide amidohydrolase, EC 3.5.1.19
   H2O + Nicotinamide => NH3 + Niacin  (cytosol)

9. ATP:nicotinamide-nucleotide adenylyltransferase, EC 2.7.7.1, 2.7.7.18
   ATP + Nicotinate ribonucleotide <=> PPi + Deamido-NAD  (cytosol)

10. Deamino-NAD+:ammonia ligase (AMP-forming), EC 6.3.1.5
   ATP + NH3 + Deamido-NAD => NAD + PPi + AMP  (cytosol)

11. Deamido-NAD+:L-glutamine amido-ligase (AMP-forming), EC 6.3.5.1
   H2O + ATP + L-Glutamine + Deamido-NAD => NAD + PPi + AMP + L-Glutamate  (cytosol)

12. Deamino-NAD+ nucleotidohydrolase, EC 3.6.1.9, 3.6.1.22
   H2O + Deamido-NAD => AMP + Nicotinate ribonucleotide  (cytosol)

13. Nicotinate D-ribonucleotide phosphohydrolase, EC 3.1.3.5
   H2O + Nicotinate ribonucleotide => Phosphate + H+ + Nicotinate D-ribonucleoside  (cytosol)

14. Nicotinamide ribonucleotide phosphohydrolase, EC 3.1.3.5
   H2O + Nicotinamide ribonucleotide => Phosphate + H+ + N-Ribosylnicotinamide  (cytosol)

15. ATP:NAD+ 2'-phosphotransferase, EC 2.7.1.23
   ATP + NAD => NADP + ADP  (cytosol)

16. L-aspartate oxidase, EC 1.4.3.16
   O2 + L-Aspartate => H2O2 + H+ + Iminoaspartate  (cytosol)

17. quinolinate synthase, EC 2.5.1.72
   Glycerone-phosphate + Iminoaspartate => 2 H2O + Phosphate + H+ + Quinolinate  (cytosol)

18. nicotinate:NADP+ 6-oxidoreductase (hydroxylating), EC 1.17.1.5
   NADPH + H+ + 6-Hydroxynicotinate => H2O + NADP + Niacin  (cytosol)